Organism: Chryseobacterium artocarpi. Proteins placed by automatic annotation (unreviewed entries).

Sub-pathway: glutaryl-CoA from L-lysine
Step 6 of 6: dihydrolipoyllysine-residue succinyltransferase (EC 2.3.1.61). Genes: BBI01_07400 (A0A1B8ZK47)
  N(6)-[(R)-dihydrolipoyl]-L-lysyl-[protein] + succinyl-CoA = N(6)-[(R)-S(8)-succinyldihydrolipoyl]-L-lysyl-[protein] + CoA [RHEA:15213]

Pathway: L-lysine degradation via saccharopine pathway (amino-acid degradation) in Chryseobacterium artocarpi.
